L-lysine biosynthesis via AAA pathway in Salegentibacter agarivorans

Class: Amino-acid biosynthesis. Proteins placed by automatic annotation (unreviewed entries).

Sub-pathway: L-lysine from L-alpha-aminoadipate (fungal route)
Step 3 of 3: saccharopine dehydrogenase (NAD(+), L-lysine-forming) (EC 1.5.1.7). Genes: SAMN04488033_11619 (A0A1I2N0N5)
  L-saccharopine + NAD(+) + H2O = L-lysine + 2-oxoglutarate + NADH + H(+) [RHEA:12440]
